# Nutrient uptake > phosphorus assimilation

Organism: Brassica oleracea
Source: MapMan bin assignment (PLAZA 5.0)

Nutrient uptake > phosphorus assimilation > phosphate signalling (15):
BolC1t01054H BolC1t03907H BolC2t07018H BolC2t11832H BolC3t13617H BolC3t15334H BolC3t15568H BolC3t17597H BolC4t28647H BolC5t34934H BolC7t46114H BolC8t47639H BolC9t53473H BolC9t54433H BolC9t59014H

Nutrient uptake > phosphorus assimilation > phosphate uptake (62):
BolC1t01539H, BolC1t03998H, BolC2t08594H, BolC2t09393H, BolC2t10437H, BolC2t10438H, BolC2t10439H, BolC2t10440H, BolC2t10445H, BolC2t11205H, BolC2t11575H, BolC2t11722H, BolC3t14547H, BolC3t14963H, BolC4t22464H, BolC4t22465H, BolC4t22466H, BolC4t25357H, BolC4t25658H, BolC4t27979H, BolC4t28201H, BolC5t29928H, BolC5t29931H, BolC5t29934H, BolC5t29936H,
BolC5t30648H, BolC5t31160H, BolC6t38329H, BolC6t38838H, BolC6t39312H, BolC6t39388H, BolC6t40088H, BolC6t40089H, BolC6t40090H, BolC6t40091H, BolC6t40092H, BolC7t41894H, BolC7t43115H, BolC7t43120H, BolC7t43121H, BolC7t43886H, BolC7t43888H, BolC7t43889H, BolC7t45908H, BolC8t48605H, BolC8t49671H, BolC8t50361H, BolC8t50596H, BolC8t52158H, BolC8t52159H,
BolC9t53347H, BolC9t55444H, BolC9t55475H, BolC9t55476H, BolC9t55477H, BolC9t55480H, BolC9t55483H, BolC9t55487H, BolC9t55489H, BolC9t55490H, BolC9t55970H, BolC9t55971H

Nutrient uptake > phosphorus assimilation > phosphate homeostasis (8):
BolC3t14962H, BolC3t18037H, BolC4t27799H, BolC4t28200H, BolC5t28930H, BolC6t35987H, BolC7t41090H, BolC8t52825H

Identifier: 25.3
Parent bin: Nutrient uptake
Child terms with annotated genes: Nutrient uptake > phosphorus assimilation > phosphate signalling (15); Nutrient uptake > phosphorus assimilation > phosphate uptake (62); Nutrient uptake > phosphorus assimilation > phosphate homeostasis (8)
